# Glutathione metabolism - Phoxinus phoxinus (Eurasian minnow)
KEGG pathway pphx00480
Organism: Phoxinus phoxinus (Eurasian minnow)
Genes are placed on KEGG's reference pathway by orthology. The organism may not use every step.
Only part of this genome's gene assignments is listed here.
Class: Metabolism > Metabolism of other amino acids

[Reactions]
- gamma-L-Glutamyl-L-cysteine => L-Cysteine + 5-Oxoproline. gamma-L-Glutamyl-L-cysteine <=> 5-Oxoproline + L-Cysteine (R02743, EC 4.3.2.9). Catalysed by gamma-glutamylcyclotransferase: LOC306987125 (306987125), ggcta (306987126), ggctb (307005137).
- 5-Oxoproline => L-Glutamate. ATP + 5-Oxoproline + 2 H2O <=> ADP + Orthophosphate + L-Glutamate (R00251, EC 3.5.2.9). Catalysed by 5-oxoprolinase (ATP-hydrolysing): oplah (306989519).
- NADPH + Glutathione disulfide => NADP+ + Glutathione. 2 Glutathione + NADP+ <=> Glutathione disulfide + NADPH + H+ (R00115, EC 1.8.1.7). Catalysed by glutathione reductase (NADPH): gsr (307007614).
- Glutathione => Glutathione disulfide. Hydrogen peroxide + 2 Glutathione <=> Glutathione disulfide + 2 H2O (R00274, EC 1.11.1.9). Catalysed by glutathione peroxidase: gpx7 (306985596), gpx9 (306989725), gpx1a (306990640), gpx1b (307007421), gpx3 (307008551), gpx2 (307008946), gpx8 (307011612).
- Cys-Gly => Glycine + L-Cysteine. Cys-Gly + H2O <=> L-Cysteine + Glycine (R00899, EC 3.4.11.1, 3.4.11.2). Catalysed by leucyl aminopeptidase: LOC307012258 (307012258); aminopeptidase N: anpepla (306986899), anpepa (306986905).
- (5-L-Glutamyl)-L-amino acid <=> 5-Oxoproline + L-Amino acid (R03749, EC 4.3.2.9). Catalysed by gamma-glutamylcyclotransferase: LOC306987125, ggcta, ggctb.
- RX + Glutathione => R-S-Glutathione. RX + Glutathione <=> Halide + R-S-Glutathione (R03522, EC 2.5.1.18). Catalysed by glutathione S-transferase kappa 1: LOC307005030 (307005030).
- R-S-Cysteinylglycine => S-Substituted L-cysteine + Glycine. R-S-Cysteinylglycine + H2O <=> S-Substituted L-cysteine + Glycine (R04951, EC 3.4.11.1, 3.4.11.2). Catalysed by leucyl aminopeptidase: LOC307012258; aminopeptidase N: anpepla, anpepa.
- Glutathione <=> Cys-Gly + 5-Oxoproline (R11861, EC 4.3.2.7). Catalysed by glutathione-specific gamma-glutamylcyclotransferase: chac1 (306983842), chac2 (306989913).
- Glutathione => Glutathione disulfide. 2 Glutathione + ROOH <=> Glutathione disulfide + H2O + ROH (R12578, EC 1.11.1.27). Catalysed by peroxiredoxin 6: prdx6 (306983353), LOC306998015 (306998015).
- NADP+ => NADPH. 6-Phospho-D-gluconate + NADP+ <=> D-Ribulose 5-phosphate + CO2 + NADPH + H+ (R01528, EC 1.1.1.44). Catalysed by 6-phosphogluconate dehydrogenase: pgd (306985543).
